Organism: Mus musculus

Inferred computationally, by protein orthology, from the curated human pathway; names of forms and residue numbers follow that pathway's proteins.

Steps in order:

(1) SMARCC1 and SMARCC2 bind SMARCD1
Smarcc1(2-1105) + SMARCD1, (SMARCD2, SMARCD3) + Smarcc2(1-1214) => SMARCC1:SMARCC2 dimer:SMARCD
Takes place in: nucleoplasm
Where:
  SMARCD1, (SMARCD2, SMARCD3) = any of Smarcd1, Smarcd2, Smarcd3
  SMARCC1:SMARCC2 dimer:SMARCD = complex of SMARCC1:SMARCC2 dimer, SMARCD1, (SMARCD2, SMARCD3)
  SMARCC1:SMARCC2 dimer = complex of Smarcc1(2-1105), Smarcc2(1-1214)
Evidence (PubMed): 25241744, 32958894, 19279218, 33143733, 19279220, 26119756, 26601204
Next: step 2

(2) SMARCE1 and SMARCB1 bind SMARCC1:SMARCC2 dimer:SMARCD1
Smarce1 + Smarcb1 + SMARCC1:SMARCC2 dimer:SMARCD => SMARCC1:SMARCC2 dimer:SMARCD1:SMARCE1:SMARCB1
Takes place in: nucleoplasm
Where:
  SMARCC1:SMARCC2 dimer:SMARCD1:SMARCE1:SMARCB1 = complex of Smarce1, Smarcb1, SMARCC1:SMARCC2 dimer:SMARCD
Evidence (PubMed): 25241744, 19279218, 19279220
Next: step 3

(3) ARID1A binds SMARCC1:SMARCC2 dimer:SMARCD1:SMARCE1:SMARCB1
ARID1A + SMARCC1:SMARCC2 dimer:SMARCD1:SMARCE1:SMARCB1 => SMARCC1:SMARCC2 dimer:SMARCD1:SMARCE1:SMARCB1:ARID1A
Takes place in: nucleoplasm
Where:
  SMARCC1:SMARCC2 dimer:SMARCD1:SMARCE1:SMARCB1:ARID1A = complex of ARID1A, SMARCC1:SMARCC2 dimer:SMARCD1:SMARCE1:SMARCB1
Evidence (PubMed): 25241744, 32958894, 19279218, 33143733, 19279220, 26601204
Next: step 4

(4) DPF2, PHF10 bind SMARCC1:SMARCC2 dimer:SMARD1:ARID1A
SMARCC1:SMARCC2 dimer:SMARCD1:SMARCE1:SMARCB1:ARID1A + DPF2,PHF10 => SMARCC1:SMARCC2 dimer:SMARCD1:SMARCE1:SMARCB1ARID1A:DPF2, PHF10
Takes place in: nucleoplasm
Where:
  DPF2,PHF10 = any of PHF10, Dpf2
  SMARCC1:SMARCC2 dimer:SMARCD1:SMARCE1:SMARCB1ARID1A:DPF2, PHF10 = complex of SMARCC1:SMARCC2 dimer:SMARCD1:SMARCE1:SMARCB1:ARID1A, DPF2,PHF10
Evidence (PubMed): 32958894, 25241744, 19279218, 33143733, 19279220
Next: step 5

(5) SMARCA4, BCL11A,B-containing ATPase module binds SMARCC1:SMACC2 dimer:SMARCD1:SMARCE1:SMARCB1:ARID1A:DPF2, PHF10
SMARCA4, BCL11A,B-containing ATPase module + SMARCC1:SMARCC2 dimer:SMARCD1:SMARCE1:SMARCB1ARID1A:DPF2, PHF10 => esBAF
Takes place in: nucleoplasm
Where:
  SMARCA4, BCL11A,B-containing ATPase module = complex of Bcl7a,b,c, Actg1(1-375), Smarca4(1-1647), BCL11A, BCL11B, Ss18, Actl6a
  Bcl7a,b,c = any of Bcl7a, Bcl7b, Bcl7c
  BCL11A, BCL11B = any of BCL11A, BCL11B
  esBAF = complex of SMARCA4, BCL11A,B-containing ATPase module, SMARCC1:SMARCC2 dimer:SMARCD1:SMARCE1:SMARCB1ARID1A:DPF2, PHF10
Evidence (PubMed): 25241744, 32958894, 30343899, 33143733, 23644491, 19279220, 26601204, 33053319
Leads on, in another pathway, to: Formation of neuronal progenitor BAF (npBAF)

Genes (19): Actg1, Actl6a, Arid1a, Bcl11a, Bcl11b, Bcl7a, Bcl7b, Bcl7c, Dpf2, Phf10, Smarca4, Smarcb1, Smarcc1, Smarcc2, Smarcd1, Smarcd2, Smarcd3, Smarce1, Ss18

Name of the pathway: Formation of the embryonic stem cell BAF (esBAF) complex
Reactome R-MMU-9933946

Part of: SWI/SNF chromatin remodelers

Evidence (PubMed): 25241744, 32958894, 30343899, 19279218, 33143733, 23644491, 19279220, 26119756, 26601204, 33053319, 21785422